EMBL GEMs Comamonas terrae NBRC 106524: Aromatic Compounds Degradation, B Ketoadipate pathway
Organism: Comamonas terrae NBRC 106524
13 reactions and 8 genes.
The model file names no subsystems; reactions are grouped by the subsystem or pathway that their identifiers have in BiGG, VMH, KEGG or MetaCyc, so a group may be only a fragment of its pathway.

- Succinyl-CoA + 3-Oxoadipate => 3-Oxoadipyl-CoA + Succinate in the cytosol. 3-oxoadipate CoA-transferase (EC 2.8.3.6), encoded by Cte04_RS05950 and Cte04_RS05955.
- ATP + CoA + Trans 4 Hydroxycinnamate => AMP + Diphosphate + P coumaroyl CoA C30H38N7O18P3S1 in the cytosol. 4-Coumarate:Coa Ligase (AMP-Forming) (EC 6.2.1.12), encoded by Cte04_RS07295.
- H2O + P coumaroyl CoA C30H38N7O18P3S1 => Acetyl-CoA + 4-Hydroxybenzaldehyde in the cytosol. Enoyl CoA hydratasealdolase, no gene assigned.
- 4-Hydroxybenzoate + H+ + NADPH + O2 => H2O + NADP+ + 3,4-Dihydroxybenzoate in the cytosol. 4 hydroxybenzoate NADPHoxygen oxidoreductase  3 hydroxylating (EC 1.14.13.33), encoded by pobA.
- ATP + CoA + 3,4-Dihydroxy-trans-cinnamate => AMP + Diphosphate + Caffeoyl-CoA in the cytosol. Feruloyl coenzyme A synthetase  AMP forming (EC 6.2.1.12), encoded by Cte04_RS07295.
- H2O + Caffeoyl-CoA => Acetyl-CoA + 3,4-dihydroxybenzaldehyde in the cytosol. Enoyl CoA hydratasealdolase, no gene assigned.
- H2O + NAD+ + 3,4-dihydroxybenzaldehyde => 2 H+ + NADH + 3,4-Dihydroxybenzoate in the cytosol. VNDH 3, encoded by Cte04_RS03655.
- NAD+ + Coniferol => H+ + NADH + Coniferyl aldehyde in the cytosol. Coniferyl alcohol dehydrogenase, no gene assigned.
- H2O + NAD+ + Coniferyl aldehyde => 2 H+ + NADH + Ferulate in the cytosol. Coniferyl aldehyde dehydrogenase (EC 1.2.1.68), encoded by Cte04_RS04095.
- ATP + CoA + Ferulate => AMP + Diphosphate + Feruloyl-CoA in the cytosol. Feruloyl coenzyme A synthetase  AMP forming (EC 6.2.1.34), encoded by Cte04_RS07295.
- H2O + Feruloyl-CoA => Acetyl-CoA + Vanillin in the cytosol. Enoyl coa hydratasealdolase (EC 4.1.2.41), no gene assigned.
- H2O + NAD+ + Vanillin => 2 H+ + NADH + Vanillate in the cytosol. VanillinNAD oxidoreductase (EC 1.2.1.67), encoded by Cte04_RS03655.
- H+ + NADH + O2 + Vanillate => Formaldehyde + H2O + NAD+ + 3,4-Dihydroxybenzoate in the cytosol. Vanillateoxygen oxidoreductase  demethylating (EC 1.14.13.82), encoded by Cte04_RS10080 and Cte04_RS10100.

Genes: Cte04_RS05950, Cte04_RS05955, Cte04_RS07295, pobA, Cte04_RS04095, Cte04_RS03655, Cte04_RS10080, Cte04_RS10100